N(7)-methylguanine-tRNA biosynthesis in Sulfurospirillum diekertiae

Class: tRNA modification. Proteins placed by automatic annotation (unreviewed entries).

Member: tRNA (guanine(46)-N(7))-methyltransferase (EC 2.1.1.33). Genes: trmB (Sdiek1_0774, A0A1Y0HIL6)
  guanosine(46) in tRNA + S-adenosyl-L-methionine = N(7)-methylguanosine(46) in tRNA + S-adenosyl-L-homocysteine [RHEA:42708]
